Type X secretion system in Cognatishimia activa ECT2AJA-044

Genome GCF_017798205.1 (Alphaproteobacteria); 1 of 6 orthologous groups present.

- ZliS, Type X secretion system component, combines lysozyme-like N-acetylmuramidase GH108 and peptidoglycan hydrolase domains (COG3926): HZ995_RS13290 (WP_209356150.1, 202 aa)
Not found in this genome: ChiW (COG6077), ChiX (COG6078), ChiY (COG6079), ChiZ (COG6080), LydA (COG6081)
